MapMan bin: Coenzyme metabolism > biotin biosynthesis > biotin:protein ligase
Species: Lotus japonicus
Database: MapMan bin assignment (MapMan store resource 543)
Identifier: 7.6.4
Parent bin: Coenzyme metabolism > biotin biosynthesis

Genes assigned to this bin (1):
- lotjagi1g1v0254100
